Tetrahydrofolate biosynthesis in Filobacillus milosensis

Class: Cofactor biosynthesis. Proteins placed by automatic annotation (unreviewed entries).

Sub-pathway: 2-amino-4-hydroxy-6-hydroxymethyl-7,8-dihydropteridine diphosphate from 7,8-dihydroneopterin triphosphate
Step 3 of 4: dihydroneopterin aldolase (EC 4.1.2.25). Genes: folB (E3U55_09315, A0A4Y8IJN0)
  7,8-dihydroneopterin = 6-hydroxymethyl-7,8-dihydropterin + glycolaldehyde [RHEA:10540]
Step 4 of 4: 2-amino-4-hydroxy-6-hydroxymethyldihydropteridine diphosphokinase (EC 2.7.6.3). Genes: folK (E3U55_09310, A0A4Y8IMI6)
  6-hydroxymethyl-7,8-dihydropterin + ATP = (7,8-dihydropterin-6-yl)methyl diphosphate + AMP + H(+) [RHEA:11412]

Sub-pathway: 7,8-dihydrofolate from 2-amino-4-hydroxy-6-hydroxymethyl-7,8-dihydropteridine diphosphate and 4-aminobenzoate
Step 1 of 2: dihydropteroate synthase (EC 2.5.1.15). Genes: folP (E3U55_09320, A0A4Y8IML9)
  (7,8-dihydropterin-6-yl)methyl diphosphate + 4-aminobenzoate = 7,8-dihydropteroate + diphosphate [RHEA:19949]

Sub-pathway: 5,6,7,8-tetrahydrofolate from 7,8-dihydrofolate
Step 1 of 1: dihydrofolate reductase (EC 1.5.1.3). Genes: E3U55_04150 (A0A4Y8IQQ7)
  (6S)-5,6,7,8-tetrahydrofolate + NADP(+) = 7,8-dihydrofolate + NADPH + H(+) [RHEA:15009]
